D-erythroascorbate biosynthesis in Umbelopsis isabellina

Class: Cofactor biosynthesis. Proteins placed by automatic annotation (unreviewed entries).

Sub-pathway: dehydro-D-arabinono-1,4-lactone from D-arabinose
Step 2 of 2: D-arabinono-1,4-lactone oxidase (EC 1.1.3.37). Genes: INT43_006313 (A0A8H7UKN5)
  D-arabinono-1,4-lactone + O2 = dehydro-D-arabinono-1,4-lactone + H2O2 + H(+) [RHEA:23756]
